A KEGG organism pathway
Organism: Candidatus Thiodictyon syntrophicum (Prokaryotes > Bacteria > other Gammaproteobacteria > Thiodictyon)
Genes are placed on KEGG's reference pathway by orthology. The organism may not use every step.
Only part of this genome's gene assignments is listed here.

Reactions:
* Nitrogen => Ammonia. 16 ATP + Nitrogen + 8 Reduced ferredoxin + 8 H+ + 16 H2O <=> 16 Orthophosphate + 16 ADP + 8 Oxidized ferredoxin + 2 Ammonia + Hydrogen (R05185, EC 1.18.6.1). Catalysed by nitrogenase molybdenum-iron protein alpha chain: THSYN_08880; nitrogenase molybdenum-iron protein beta chain: THSYN_08875.
* Ammonia => L-Glutamine. ATP + L-Glutamate + Ammonia <=> ADP + Orthophosphate + L-Glutamine (R00253, EC 6.3.1.2). Catalysed by glutamine synthetase: THSYN_00045.
* L-Glutamine => L-Glutamate. 2 L-Glutamate + 2 Oxidized ferredoxin <=> L-Glutamine + 2-Oxoglutarate + 2 Reduced ferredoxin + 2 H+ (R00021, EC 1.4.7.1). Catalysed by glutamate synthase (ferredoxin): THSYN_03205.
* L-Glutamate <=> Ammonia. L-Glutamate + NADP+ + H2O <=> 2-Oxoglutarate + Ammonia + NADPH + H+ (R00248, EC 1.4.1.13). Catalysed by glutamate synthase (NADPH) small chain: gltD (THSYN_03070), gltD (THSYN_03120), gltD (THSYN_03200).
* L-Glutamine => L-Glutamate. 2 L-Glutamate + NADP+ <=> L-Glutamine + 2-Oxoglutarate + NADPH + H+ (R00114, EC 1.4.1.13). Catalysed by glutamate synthase (NADPH) small chain: gltD.
* CO2 => HCO3-. HCO3- + H+ <=> CO2 + H2O (R10092, EC 4.2.1.1). Catalysed by carbonic anhydrase: THSYN_12775; carbonic anhydrase: THSYN_23255.
* Hydroxylamine => Ammonia. Ammonia + NAD+ + H2O <=> Hydroxylamine + NADH + H+ (R00143, EC 1.7.99.1). Catalysed by hydroxylamine reductase: THSYN_23615.

Name of this pathway: Nitrogen metabolism - Candidatus Thiodictyon syntrophicum
KEGG pathway tsy00910
Class: Metabolism > Energy metabolism
